Organism: Aspergillus arachidicola. Proteins placed by automatic annotation (unreviewed entries).

Other members. Genes: AARAC_010331 (A0A2G7FGD0), AARAC_003781 (A0A2G7FHQ1), AARAC_009318 (A0A2G7FLD5), AARAC_005309 (A0A2G7FMA0), AARAC_011866 (A0A2G7FMN5), AARAC_008145 (A0A2G7FR07), AARAC_007960 (A0A2G7FRF6), AARAC_007850 (A0A2G7FUJ5), AARAC_002483 (A0A2G7FVA4), AARAC_002442 (A0A2G7FVF5), AARAC_005617 (A0A2G7FYM3), AARAC_010929 (A0A2G7FZG8), AARAC_006200 (A0A2G7G045), AARAC_006827 (A0A2G7G1U9), AARAC_000785 (A0A2G7G4I8), AARAC_000852 (A0A2G7G514), AARAC_000939 (A0A2G7G532), AARAC_007990 (A0A2G7GBZ3)

Pathway: glycosylphosphatidylinositol-anchor biosynthesis (glycolipid biosynthesis) in Aspergillus arachidicola.
